Carbohydrate metabolism > nucleotide sugar biosynthesis > GDP-L-fucose biosynthesis > de novo biosynthesis
Spirodela polyrhiza, MapMan bin assignment (PLAZA 5.0)

Identifier: 3.13.2.1
Parent bin: Carbohydrate metabolism > nucleotide sugar biosynthesis > GDP-L-fucose biosynthesis
Child terms with annotated genes: Carbohydrate metabolism > nucleotide sugar biosynthesis > GDP-L-fucose biosynthesis > de novo biosynthesis > GDP-D-mannose 4,6-dehydratase (MUR1) (2); Carbohydrate metabolism > nucleotide sugar biosynthesis > GDP-L-fucose biosynthesis > de novo biosynthesis > GDP-L-fucose synthase (1)

Carbohydrate metabolism > nucleotide sugar biosynthesis > GDP-L-fucose biosynthesis > de novo biosynthesis > GDP-D-mannose 4,6-dehydratase (MUR1) (2):
Spipo11G0044100, Spipo16G0022000

Carbohydrate metabolism > nucleotide sugar biosynthesis > GDP-L-fucose biosynthesis > de novo biosynthesis > GDP-L-fucose synthase (1):
Spipo12G0050600
